Alanine and Aspartate Metabolism in Cedecea neteri SSMD04
Subsystem of EMBL GEMs Cedecea neteri SSMD04, a genome-scale metabolic model of Cedecea neteri SSMD04. It holds 9 reactions and 16 genes.
The model file names no subsystems; reactions are grouped by the subsystem or pathway that their identifiers have in BiGG, VMH, KEGG or MetaCyc, so a group may be only a fragment of its pathway.

- L-Alanine <-> D-Alanine in the cytosol. Alanine racemase (EC 5.1.1.1), encoded by WP_038476673.1 or WP_038482160.1.
- D-Alanine + FAD + H2O -> FADH2 + Ammonium + Pyruvate in the cytosol. D-Amino acid dehydrogenase (EC 1.4.99.1), encoded by WP_038482159.1.
- 2-Oxoglutarate + L-Alanine <-> L-Glutamate + Pyruvate in the cytosol. L-alanine transaminase (EC 2.6.1.2), encoded by WP_038477747.1 or WP_038477849.1 or WP_038480498.1 or WP_038480855.1.
- 2-Oxoglutarate + L-Aspartate <-> L-Glutamate + Oxaloacetate in the cytosol. Aspartate transaminase (EC 2.6.1.1), encoded by WP_038472176.1 or WP_038474000.1 or WP_038480104.1.
- L-Asparagine + H2O -> L-Aspartate + Ammonium in the periplasm. L-asparaginase (EC 3.5.1.38), encoded by WP_038478953.1.
- L-Asparagine + H2O -> L-Aspartate + Ammonium in the cytosol. L-asparaginase (EC 3.5.1.38), encoded by WP_038473434.1 or WP_038478953.1 or WP_038481140.1.
- L-Aspartate + ATP + L-Glutamine + H2O -> AMP + L-Asparagine + L-Glutamate + H+ + Diphosphate in the cytosol. Asparagine synthase (glutamine-hydrolysing) (EC 6.3.5.4), encoded by WP_038474671.1.
- L-Aspartate + ATP + Ammonium -> AMP + L-Asparagine + H+ + Diphosphate in the cytosol. Asparagine synthetase (EC 6.3.1.1), encoded by WP_038477299.1.
- L-Aspartate -> Fumarate + Ammonium in the cytosol. L-aspartase (EC 4.3.1.1), encoded by WP_038476433.1.